Pathway: ABC transporters - Acidihalobacter prosperus
KEGG pathway aprs02010
Organism: Acidihalobacter prosperus (Prokaryotes > Bacteria > other Gammaproteobacteria > Acidihalobacter)
Derived from the reference map by orthology, which does not show that the pathway is active here.
Class: Environmental Information Processing > Membrane transport

Interactions and regulation (reference wiring, genes placed by orthology):
  Orthophosphate is linked to the complex of BI364_10820 [pstB] + BI364_01300 [pstA]/BI364_10825 [pstA] + BI364_01295 [pstC]/BI364_10830 [pstC] + BI364_01290 [pstS]/BI364_10835 [pstS] (relation type not given).
  Molybdate/Tungstate is linked to the complex of BI364_03835 [wtpC] + BI364_03840 [wtpB] + BI364_03845 [wtpA] (relation type not given).
  Lipopolysaccharide is linked to the complex of BI364_12400 [wzt] + BI364_12405 [wzm] (relation type not given).
  Alkanesulfonate is linked to the complex of BI364_08750 [ssuB]/BI364_16775 [ssuB] + BI364_08745 [ssuC]/BI364_16780 [ssuC] + BI364_08755 [ssuA]/BI364_16785 [ssuA] (relation type not given).
  Spermidine/Putrescine is linked to the complex of BI364_04920 [potA] + BI364_04925 [potB] + BI364_04935 [potD] (relation type not given).
  Fe3+ is linked to the complex of BI364_15980 [afuC] + BI364_15985 [afuB] + BI364_15990 [afuA] (relation type not given).
  L-Amino acid is linked to the complex of BI364_15760 [aapP] + BI364_15765 [aapM] + BI364_15770 [aapQ] + BI364_15775 [aapJ] (relation type not given).
  Lipoprotein is linked to the complex of BI364_08625 [lolD] + BI364_08620 [lolC_E_F] (relation type not given).
  Lipopolysaccharide is linked to the complex of BI364_14735 [lptB] + BI364_10780 [lptG] + BI364_10785 [lptF] (relation type not given).
  Betaine/Choline/L-Proline is linked to the complex of BI364_01260 [proV] + BI364_01250 [proX] (relation type not given).
  L-Valine/L-Leucine/L-Isoleucine is linked to the complex of BI364_15885 [livF] group (BI364_15885 [livF], BI364_16315 [livF], BI364_09205 [livF], BI364_01120 [livF]) + BI364_01115 [livG] group (BI364_01115 [livG], BI364_15800 [livG], BI364_16320 [livG], BI364_09210 [livG], BI364_15880 [livG]) + BI364_15790 [livM] group (BI364_15790 [livM], BI364_15875 [livM], BI364_16325 [livM], BI364_09215 [livM], BI364_01110 [livM]) + BI364_16330 [livH] group (BI364_16330 [livH], BI364_09220 [livH], BI364_01105 [livH], BI364_15795 [livH], BI364_15870 [livH]) + BI364_15930 [livK] group (BI364_15930 [livK], BI364_16335 [livK], BI364_09225 [livK], BI364_01100 [livK], BI364_15860 [livK], BI364_15865 [livK], BI364_15785 [livK], BI364_15780 [livK], BI364_16370 [livK]) (relation type not given).
  Phospholipid is linked to the complex of BI364_05370 [mlaF]/BI364_14690 [mlaF] + BI364_05375 [mlaE]/BI364_14685 [mlaE] + BI364_14675 [mlaC] + BI364_05365 [mlaD]/BI364_14680 [mlaD] + BI364_14670 [mlaB] (relation type not given).
  Zinc cation is linked to the complex of znuC + BI364_03325 [znuB] + BI364_03310 [znuA] (relation type not given).

Genes:
  BI364_03845: ABC transporter substrate-binding protein [K15495]
  BI364_03840: sulfate ABC transporter permease [K15496]
  BI364_03835: hypothetical protein [K15497; EC 7.3.2.5, 7.3.2.6]
  BI364_08755: hypothetical protein [K15553]
  BI364_16785: sulfonate ABC transporter substrate-binding protein [K15553]
  BI364_08745: ABC transporter permease [K15554]
  BI364_16780: ABC transporter permease [K15554]
  BI364_08750: hypothetical protein [K15555; EC 7.6.2.14]
  BI364_16775: hypothetical protein [K15555; EC 7.6.2.14]
  BI364_15990: hypothetical protein [K02012]
  BI364_15985: hypothetical protein [K02011]
  BI364_15980: hypothetical protein [K02010; EC 7.2.2.7]
  BI364_04935: ABC transporter substrate-binding protein [K11069]
  BI364_04925: spermidine/putrescine ABC transporter permease [K11071]
  BI364_04920: hypothetical protein [K11072; EC 7.6.2.11]
  BI364_01250: hypothetical protein [K02002]
  BI364_01260: glycine/betaine ABC transporter ATP-binding protein [K02000; EC 7.6.2.9]
  BI364_14675: hypothetical protein [K07323]
  BI364_05365: hypothetical protein [K02067]
  BI364_14680: outer membrane lipid asymmetry maintenance protein MlaD [K02067]
  BI364_05375: hypothetical protein [K02066]
  BI364_14685: ABC transporter permease [K02066]
  BI364_14670: hypothetical protein [K07122]
  BI364_05370: ABC transporter ATP-binding protein [K02065]
  BI364_14690: ABC transporter ATP-binding protein [K02065]
  BI364_01290: phosphate ABC transporter substrate-binding protein PstS [K02040]
  BI364_10835: phosphate ABC transporter substrate-binding protein PstS [K02040]
  BI364_01295: phosphate ABC transporter permease subunit PstC [K02037]
  BI364_10830: phosphate ABC transporter permease subunit PstC [K02037]
  BI364_01300: phosphate ABC transporter, permease protein PstA [K02038]
  BI364_10825: phosphate ABC transporter, permease protein PstA [K02038]
  BI364_10820: phosphate ABC transporter ATP-binding protein [K02036; EC 7.3.2.1]
  BI364_15775: amino acid ABC transporter substrate-binding protein [K09969]
  BI364_15770: amino acid ABC transporter permease [K09970]
  BI364_15765: amino acid ABC transporter permease [K09971]
  BI364_15760: ABC transporter ATP-binding protein [K09972; EC 7.4.2.1]
  BI364_15930: hypothetical protein [K01999]
  BI364_16335: ABC transporter substrate-binding protein [K01999]
  BI364_09225: branched chain amino acid ABC transporter substrate-binding protein [K01999]
  BI364_01100: amino acid ABC transporter substrate-binding protein [K01999]
  BI364_15860: amino acid ABC transporter substrate-binding protein [K01999]
  BI364_15865: hypothetical protein [K01999]
  BI364_15785: hypothetical protein [K01999]
  BI364_15780: hypothetical protein [K01999]
  BI364_16370: hypothetical protein [K01999]
  BI364_16330: inner-membrane translocator [K01997]
  BI364_09220: ABC transporter permease [K01997]
  BI364_01105: branched-chain amino acid ABC transporter permease [K01997]
  BI364_15795: ABC transporter permease [K01997]
  BI364_15870: amino acid ABC transporter [K01997]
  BI364_15790: ABC transporter permease [K01998]
  BI364_15875: amino acid ABC transporter [K01998]
  BI364_16325: inner-membrane translocator [K01998]
  BI364_09215: branched-chain amino acid ABC transporter permease [K01998]
  BI364_01110: branched-chain amino acid ABC transporter permease [K01998]
  BI364_01115: ABC transporter ATP-binding protein [K01995]
  BI364_15800: hypothetical protein [K01995]
  BI364_16320: ABC transporter ATP-binding protein [K01995]
  BI364_09210: ABC transporter ATP-binding protein [K01995]
  BI364_15880: ABC transporter ATP-binding protein [K01995]
  BI364_15885: ABC transporter ATP-binding protein [K01996]
  BI364_16315: ABC transporter ATP-binding protein [K01996]
  BI364_09205: ABC transporter ATP-binding protein [K01996]
  BI364_01120: ABC transporter ATP-binding protein [K01996]
  BI364_03310: hypothetical protein [K09815]
  BI364_03325: hypothetical protein [K09816]
  znuC (BI364_03320): zinc ABC transporter ATP-binding protein ZnuC [K09817; EC 7.2.2.20]
  BI364_12405: hypothetical protein [K09690]
  BI364_12400: ABC transporter ATP-binding protein [K09691; EC 7.5.2.14]
  BI364_08620: cell division protein FtsX [K09808]
  BI364_08625: lipoprotein releasing system, ATP-binding protein [K09810; EC 7.6.2.-]
  BI364_10785: LPS export ABC transporter permease LptF [K07091]
  BI364_10780: LPS export ABC transporter permease LptG [K11720]
  BI364_14735: LPS export ABC transporter ATP-binding protein [K06861; EC 7.5.2.5]
  BI364_01060: hypothetical protein [K09811]
  BI364_01065: cell division ATP-binding protein FtsE [K09812]
  BI364_08655: lipid A export permease/ATP-binding protein MsbA [K11085; EC 7.5.2.6]
  BI364_08020: thiol reductant ABC exporter subunit CydC [K16012]
  BI364_08025: thiol reductant ABC exporter subunit CydD [K16013]
  BI364_05340: ABC transporter ATP-binding protein [K02471]
